quercetin sulfate biosynthesis

Organism: Quercus lobata
Source: ValleyoakCyc enzyme list, placed on PMN pathways by enzyme name (computationally predicted pathway/genome database)

Identifier: PWY-6199
Synonyms: quercetin sulphate biosynthesis
Pathway class: Flavonol Biosynthesis
Linked pathways: quercetin -> flavonol biosynthesis -> quercetin glycoside biosynthesis (Arabidopsis) -> methylquercetin biosynthesis
Evidence in the reference record: experimental
References: PMID 17095238, 1309801, 1741382, 16666908

Summary (from the reference record of this pathway):
Flavonoids are a class of plant secondary metabolites widely distributed in the plant kingdom. Over 10,000 flavonoids have been described in the literature [PMID 17587669]. They display important functions as attractants for pollinators, protective agents against UV light and various pathogens, antibiotics, and signal molecules involved in symbiosis with Rhizobia. Apart from their biological functions, they are also known for their antioxidant and anticancer and other bioactivities in humans. Flavonoids are usually found as water-soluble glycosides. However, the occurrence of methoxylated, acylated or sulfated derivatives of flavonoids have also been reported in plants. The presence of over 80 different flavonoids sulfates has been reported from various plant species. Enzymatic sulfonation of flavonoids is catalyzed by a family of sulfotransferases (STs) that transfer the sulfonate group of 3'-phosphoadenylyl-sulfate to the hydroxyl group of a flavonoid to produce a sulfate flavonoid ester.

Reaction steps:
1. quercetin + 3'-phosphoadenylyl-sulfate => H+ + adenosine 3',5'-bisphosphate + quercetin 3-sulfate (EC 2.8.2.25; FLAVONOL-3-SULFOTRANSFERASE-RXN)
   enzyme: quercetin 3-sulfotransferase, encoded by QL03P073351, QL04P047996, QL09P001291
2. quercetin 3-sulfate + 3'-phosphoadenylyl-sulfate => adenosine 3',5'-bisphosphate + H+ + quercetin-3,3'-bissulfate (EC 2.8.2.26; 2.8.2.26-RXN)
   no enzyme is linked to this step in the database
3. quercetin-3,3'-bissulfate + 3'-phosphoadenylyl-sulfate => adenosine 3',5'-bisphosphate + quercetin 3,3',7-trissulfate (EC 2.8.2.28; 2.8.2.28-RXN)
   no enzyme is linked to this step in the database
4. quercetin 3,3',7-trissulfate + 3'-phosphoadenylyl-sulfate => adenosine 3',5'-bisphosphate + H+ + quercetin 3, 3', 4', 7-tetrasulfate (RXN-10132)
   no enzyme is linked to this step in the database
5. quercetin 3-sulfate + 3'-phosphoadenylyl-sulfate => adenosine 3',5'-bisphosphate + H+ + quercetin-3,4'-bissulfate (EC 2.8.2.27; 2.8.2.27-RXN)
   enzyme: quercetin 3-sulfate 4'-sulfotransferase, encoded by QL05P003589, QL05P088546, QL02P097672
   follows step 1
6. quercetin-3,4'-bissulfate + 3'-phosphoadenylyl-sulfate => adenosine 3',5'-bisphosphate + quercetin 3, 4', 7-trisulfate (RXN-10130)
   no enzyme is linked to this step in the database
7. quercetin 3, 4', 7-trisulfate + 3'-phosphoadenylyl-sulfate => adenosine 3',5'-bisphosphate + H+ + quercetin 3, 3', 4', 7-tetrasulfate (RXN-10131)
   no enzyme is linked to this step in the database
8. S-adenosyl-L-methionine + quercetin => H+ + isorhamnetin + S-adenosyl-L-homocysteine (EC 2.1.1.42; RXN-8262)
   enzyme: quercetin 3'-O-methyltransferase, encoded by QL02P063363, QL02P063376, QL02P063382, QL02P063392, QL02P063401, QL02P063408, QL02P063419, QL02P063425, QL02P063430
9. isorhamnetin + 3'-phosphoadenylyl-sulfate => adenosine 3',5'-bisphosphate + H+ + isorhamnetin 3-sulfate (RXN-10138)
   no enzyme is linked to this step in the database
10. isorhamnetin 3-sulfate + 3'-phosphoadenylyl-sulfate => H+ + adenosine 3',5'-bisphosphate + isorhamnetin 3, 4'-bisulfate (RXN-10244)
   no enzyme is linked to this step in the database

Genes (15): QL03P073351, QL04P047996, QL09P001291, QL05P003589, QL05P088546, QL02P097672, QL02P063363, QL02P063376, QL02P063382, QL02P063392, QL02P063401, QL02P063408, QL02P063419, QL02P063425, QL02P063430
